EIF5A hypusination in Metarhizium rileyi

Class: Protein modification. Proteins placed by automatic annotation (unreviewed entries).

Member: deoxyhypusine monooxygenase (EC 1.14.99.29). Genes: LIA1 (NOR_02076, A0A167H7T4)
  [eIF5A protein]-deoxyhypusine + AH2 + O2 = [eIF5A protein]-hypusine + A + H2O [RHEA:14101]
